Organism: Nocardia donostiensis. Proteins placed by automatic annotation (unreviewed entries).

Sub-pathway: L-ectoine from L-aspartate 4-semialdehyde
Step 1 of 3: diaminobutyrate--2-oxoglutarate transaminase (EC 2.6.1.76). Genes: B0T46_02985 (A0A1V2TKL6)
  L-2,4-diaminobutanoate + 2-oxoglutarate = L-aspartate 4-semialdehyde + L-glutamate [RHEA:11160]
Step 2 of 3: diaminobutyrate acetyltransferase (EC 2.3.1.178). Genes: ectA (B0T46_02990, A0A1V2TLF2)
  L-2,4-diaminobutanoate + acetyl-CoA = (2S)-4-acetamido-2-aminobutanoate + CoA + H(+) [RHEA:16901]
Step 3 of 3: ectoine synthase (EC 4.2.1.108). Genes: B0T46_05520 (A0A1V2TKH9), ectC (B0T46_02980, A0A1W0AZT1)
  (2S)-4-acetamido-2-aminobutanoate = L-ectoine + H2O [RHEA:17281]

Pathway: ectoine biosynthesis (amine and polyamine biosynthesis) in Nocardia donostiensis.
